Pathway: Ubiquinone and other terpenoid-quinone biosynthesis - Desulfosporosinus orientis
KEGG pathway dor00130
Organism: Desulfosporosinus orientis (Prokaryotes > Bacteria > Clostridia > Desulfosporosinus)
Genes are placed on KEGG's reference pathway by orthology. The organism may not use every step.
Class: Metabolism > Metabolism of cofactors and vitamins

[Menaquinone biosynthesis, futalosine pathway (module M00930, partly present)]
Step 1: Chorismate => 3-[(1-Carboxyvinyl)oxy]benzoate. Chorismate <=> 3-[(1-Carboxyvinyl)oxy]benzoate + H2O (R10666, EC 4.2.1.151). Catalysed by chorismate dehydratase: Desor_3417.
Step 2: 3-[(1-Carboxyvinyl)oxy]benzoate => 6-Amino-6-deoxyfutalosine. S-Adenosyl-L-methionine + 3-[(1-Carboxyvinyl)oxy]benzoate + H2O <=> 6-Amino-6-deoxyfutalosine + L-Methionine + HCO3- (R10667, EC 2.5.1.120). Catalysed by aminodeoxyfutalosine synthase: Desor_1299, Desor_3397.
Step 3: 6-Amino-6-deoxyfutalosine => Futalosine. Reaction R10695. No gene is listed for this step.
Step 4: Futalosine => Dehypoxanthine futalosine. Futalosine + H2O <=> Dehypoxanthine futalosine + Hypoxanthine (R08587, EC 3.2.2.26). Catalysed by futalosine hydrolase: Desor_0800.
Step 5: Dehypoxanthine futalosine => Cyclic dehypoxanthine futalosine. Dehypoxanthine futalosine + S-Adenosyl-L-methionine <=> Cyclic dehypoxanthine futalosine + 5'-Deoxyadenosine + L-Methionine (R08588, EC 1.21.98.1). Catalysed by cyclic dehypoxanthinyl futalosine synthase: Desor_1300.
Step 6: Cyclic dehypoxanthine futalosine => 1,4-Dihydroxy-6-naphthoate. Cyclic dehypoxanthine futalosine <=> 1,4-Dihydroxy-6-naphthoate + Glycerone (R08589, EC 4.1.99.29). Catalysed by 5,8-dihydroxy-2-naphthoate synthase: Desor_0801.

[Further reactions]
2-Succinylbenzoyl-CoA <=> 1,4-Dihydroxy-2-naphthoyl-CoA. 2-Succinylbenzoyl-CoA <=> 1,4-Dihydroxy-2-naphthoyl-CoA + H2O (R07263, EC 4.1.3.36). Catalysed by naphthoate synthase: Desor_1211.
1,4-Dihydroxy-2-naphthoyl-CoA => 1,4-Dihydroxy-2-naphthoate. 1,4-Dihydroxy-2-naphthoyl-CoA + H2O <=> 1,4-Dihydroxy-2-naphthoate + CoA (R07262, EC 3.1.2.28). Catalysed by 1,4-dihydroxy-2-naphthoyl-CoA hydrolase: Desor_1785.
4-Hydroxybenzoate + all-trans-Polyprenyl diphosphate => 4-Hydroxy-3-polyprenylbenzoate. all-trans-Polyprenyl diphosphate + 4-Hydroxybenzoate <=> 4-Hydroxy-3-polyprenylbenzoate + Diphosphate (R05000, EC 2.5.1.39). Catalysed by 4-hydroxybenzoate polyprenyltransferase: Desor_1298.
2-Methoxy-6-all-trans-polyprenyl-1,4-benzoquinol => 5-Methoxy-2-methyl-3-(all-trans-polyprenyl)benzene-1,4-diol. S-Adenosyl-L-methionine + 2-Methoxy-6-all-trans-polyprenyl-1,4-benzoquinol <=> S-Adenosyl-L-homocysteine + 5-Methoxy-2-methyl-3-(all-trans-polyprenyl)benzene-1,4-diol (R09737, EC 2.1.1.201). Catalysed by demethylmenaquinone methyltransferase / 2-methoxy-6-polyprenyl-1,4-benzoquinol methylase: Desor_3431.
1,4-Dihydroxy-2-naphthoate + all-trans-Polyprenyl diphosphate => Demethylmenaquinol. all-trans-Polyprenyl diphosphate + 1,4-Dihydroxy-2-naphthoate <=> Demethylmenaquinol + Diphosphate + CO2 (R10757, EC 2.5.1.74). Catalysed by 1,4-dihydroxy-2-naphthoate polyprenyltransferase: Desor_4226.
Demethylmenaquinol => Menaquinol. Demethylmenaquinol + S-Adenosyl-L-methionine <=> Menaquinol + S-Adenosyl-L-homocysteine (R09736, EC 2.1.1.163). Catalysed by demethylmenaquinone methyltransferase / 2-methoxy-6-polyprenyl-1,4-benzoquinol methylase: Desor_3431.
Phylloquinone => Phylloquinol. Phylloquinone + NADH + H+ <=> Phylloquinol + NAD+ (R03816, EC 1.6.5.2). Catalysed by NAD(P)H dehydrogenase (quinone): Desor_2351.
Menaquinone => Menaquinol. Menaquinone + H+ + NADH <=> Menaquinol + NAD+ (R02964, EC 1.6.5.2). Catalysed by NAD(P)H dehydrogenase (quinone): Desor_2351.
2-Polyprenyl-6-methoxy-1,4-benzoquinone + S-Adenosyl-L-methionine <=> 2-Polyprenyl-3-methyl-6-methoxy-1,4-benzoquinone + S-Adenosyl-L-homocysteine (R08774). Catalysed by demethylmenaquinone methyltransferase / 2-methoxy-6-polyprenyl-1,4-benzoquinol methylase: Desor_3431.
